Lipoprotein biosynthesis (signal peptide cleavage) in Jeotgalibacillus malaysiensis

Class: Protein modification. Proteins placed by automatic annotation (unreviewed entries).

Other members. Genes: lspA (JMA_16120, A0A0B5ASD9)
